UDP-alpha-D-glucuronate biosynthesis in Escherichia coli O127:H6 str. E2348/69

Class: Nucleotide-sugar biosynthesis. Proteins placed by automatic annotation (unreviewed entries).

Sub-pathway: UDP-alpha-D-glucuronate from UDP-alpha-D-glucose
Step 1 of 1: UDP-glucose 6-dehydrogenase (EC 1.1.1.22). Genes: ugd (E2348C_2169, B7UT65)
  UDP-alpha-D-glucose + 2 NAD(+) + H2O = UDP-alpha-D-glucuronate + 2 NADH + 3 H(+) [RHEA:23596]
